One subsystem of EMBL GEMs Lysobacter daejeonensis GH1 9, a genome-scale metabolic model of Lysobacter daejeonensis GH1 9: 4 reactions and 6 genes.
The model file names no subsystems; reactions are grouped by the subsystem or pathway that their identifiers have in BiGG, VMH, KEGG or MetaCyc, so a group may be only a fragment of its pathway.

- Dihydroxyacetone phosphate → Methylglyoxal + Phosphate in the cytosol. Methylglyoxal synthase (EC 4.2.3.3), encoded by WP_084087259.1 (can also be spontaneous).
- H+ + Methylglyoxal + NADPH → Acetol + NADP+ in the cytosol. Aldose reductase (methylglyoxal) (EC 1.1.1.-), encoded by WP_036135526.1.
- Reduced glutathione + Methylglyoxal → (R)-S-Lactoylglutathione in the cytosol. Lactoylglutathione lyase (EC 4.4.1.5), encoded by WP_036136663.1 or WP_036140291.1.
- H2O + (R)-S-Lactoylglutathione → Reduced glutathione + H+ + D-Lactate in the cytosol. Hydroxyacylglutathione hydrolase (EC 3.1.2.6), encoded by WP_036135341.1 or WP_036135609.1.

Genes: WP_036135526.1, WP_036135341.1, WP_036135609.1, WP_036136663.1, WP_036140291.1, WP_084087259.1

Subsystem: Methylglyoxal Metabolism